MapMan bin: Enzyme classification > EC_3 hydrolases > EC_3.5 hydrolase acting on carbon-nitrogen bond, other than peptide bond
Species: Chara braunii
Database: MapMan bin assignment (PLAZA 5.0)
Identifier: 50.3.5
Parent bin: Enzyme classification > EC_3 hydrolases

Genes assigned to this bin (3):
- CBR_g20012
- CBR_g3995
- CBR_g36942
